# Phytohormone action > ethylene > perception and signal transduction > EIN3 transcription factor activity

Organism: Physcomitrium patens
Source: MapMan bin assignment (MapMan store resource 542)

Phytohormone action > ethylene > perception and signal transduction > EIN3 transcription factor activity > transcription factor (EIN3/EIL) (2):
- pp3c11_15260v3.1
- pp3c7_9970v3.1

Phytohormone action > ethylene > perception and signal transduction > EIN3 transcription factor activity > substrate(EIN3) adaptor of regulatory SCF ubiquitin ligase (EBF) (2):
- pp3c12_11790v3.1
- pp3c4_4760v3.1

Identifier: 11.5.2.8
Parent bin: Phytohormone action > ethylene > perception and signal transduction
Child terms with annotated genes: Phytohormone action > ethylene > perception and signal transduction > EIN3 transcription factor activity > transcription factor (EIN3/EIL) (2); Phytohormone action > ethylene > perception and signal transduction > EIN3 transcription factor activity > substrate(EIN3) adaptor of regulatory SCF ubiquitin ligase (EBF) (2)
